# glycolysis > plastid branch > phosphofructokinase (PFK);glycolysis

Organism: Chlamydomonas reinhardtii
Source: MapMan bin assignment (MapMan 3, JGI v5.5)

glycolysis > plastid branch > phosphofructokinase (PFK);glycolysis > cytosolic branch (2):
CHLRE_06g262900v5, CHLRE_12g553250v5

Parent bin: glycolysis > plastid branch
Child terms with annotated genes: glycolysis > plastid branch > phosphofructokinase (PFK);glycolysis > cytosolic branch (2)
